One subsystem of AGORA2 Alistipes indistinctus YIT 12060, a genome-scale metabolic model of Alistipes indistinctus YIT 12060, version 2.01: 7 reactions and 3 genes.

1. Alkaline Phosphatase (Fostamatinib)
   O2 + R788 (Fostamatinib) -> CO2 + H+ + phosphate + R406  (cytosol)
   Genes: 742725.3.1588.peg

2. Cytidine Deaminase (Gemcitabine)
   Gemcitabine + H2O + H+ -> 2,2-Difluorodeoxyuridine + Ammonium  (cytosol)
   Genes: 742725.3.2322.peg

3. B-Galactosidase (Lactulose), Extracellular, periplasmatic
   H2O + Lactulose -> D-Fructose + D-Galactose  (periplasm)

4. Glycocholate hydrolysis by bile salt hydrolase (EC 3.5.1.24), periplasmatic
   glycocholate + H2O -> Cholate + Glycine + H+  (periplasm)

5. H+/K+ Gastric/Non-Gastric P-ATPase And ABC ATPase, periplasmatic, EC 3.6.3.10, 3.6.3.12
   ATP [cytosol] + H2O [cytosol] + potassium [periplasm] -> ADP [cytosol] + H+ [periplasm] + potassium [cytosol] + phosphate [cytosol]

6. Pyrimidine-Nucleoside Phosphorylase (Brivudine)
   2 Brivudine + O2 + 2 phosphate -> 2 (E)-5-(2-Bromovinyl)Uracil + 2 alpha-D-Ribose 1-phosphate  (cytosol)
   Genes: 742725.3.2354_17.peg

7. Pyrimidine-Nucleoside Phosphorylase (Sorivudine)
   phosphate + Sorivudine -> (E)-5-(2-Bromovinyl)Uracil + alpha-D-Ribose 1-phosphate  (cytosol)
   Genes: 742725.3.2354_17.peg

Subsystem: Drug metabolism